Protein glycosylation in Entamoeba histolytica

Class: Protein modification. Proteins placed by automatic annotation (unreviewed entries).

Member: dolichyl-phosphate beta-D-mannosyltransferase (EC 2.4.1.83). Genes: S0B0U1
  a di-trans,poly-cis-dolichyl phosphate + GDP-alpha-D-mannose = a di-trans,poly-cis-dolichyl beta-D-mannosyl phosphate + GDP [RHEA:21184]
Member: dolichyl-diphosphooligosaccharide--protein glycotransferase (EC 2.4.99.18). Genes: O15615
  a di-trans,poly-cis-dolichyl diphosphooligosaccharide + L-asparaginyl-[protein] = N(4)-(oligosaccharide-(1->4)-N-acetyl-beta-D-glucosaminyl-(1->4)-N-acetyl-beta-D-glucosaminyl)-L-asparaginyl-[protein] + a di-trans,poly-cis-dolichyl diphosphate + H(+) [RHEA:22980]
Other members. Genes: A0A060N1G7
